Organism: Rattus norvegicus (translated from human by orthology)
Modification: phosphorylation
Evidence: text mining, prediction, high-throughput screens or automatic expansion of pathway diagrams; not curated as such by hand; the effect may be indirect

Proteins and sites reported downstream:
- Akt1: Thr308 [NCI-PID; PMID 15843522]; Ser473 [NCI-PID; PMID 15843522]; Tyr474 [NCI-PID; PMID 15843522]
- Foxo3: Thr32 [REACH, Sparser; PMID 17190839]
- Mapk1: Thr183 [NCI-PID; PMID 15843522]; Tyr185 [NCI-PID; PMID 15843522]
- Mapk3: Thr203 [NCI-PID; PMID 15843522]; Tyr205 [NCI-PID; PMID 15843522]
- Mtor: Ser2448 [REACH; PMID 29030115]
- Nr3c1: Ser246 [Sparser; PMID 31974640]
- Raf1: Ser338 [REACH; PMID 27742828]
- Stat3: Tyr705 [Sparser; PMID 29677473]; Ser727 [Sparser; PMID 29677473]
- Trim28: Ser474 [Sparser; PMID 27566939]

Upstream protein: Il2
Protein name: Interleukin-2